L-cysteine biosynthesis in Gandjariella thermophila

Class: Amino-acid biosynthesis. Proteins placed by automatic annotation (unreviewed entries).

Sub-pathway: L-cysteine from L-homocysteine and L-serine
Step 1 of 2: cystathionine beta-synthase (EC 4.2.1.22). Genes: GTS_15410 (A0A4D4J599)
  L-homocysteine + L-serine = L,L-cystathionine + H2O [RHEA:10112]
